Polypeptide chain elongation in Streptomyces gardneri

Class: Protein biosynthesis. Proteins placed by automatic annotation (unreviewed entries).

Other members. Genes: efp (SGA01_79840, A0A4Y3RYK5)
